# Sulfur metabolism - Sandaracinobacteroides saxicola
KEGG pathway sand00920
Organism: Sandaracinobacteroides saxicola (Prokaryotes > Bacteria > Alphaproteobacteria > Sandaracinobacteroides)
Derived from the reference map by orthology, which does not show that the pathway is active here.
Class: Metabolism > Energy metabolism

[Cysteine biosynthesis, serine => cysteine (module M00021, complete in this genome)]
(1) L-Serine => O-Acetyl-L-serine. L-Serine + Acetyl-CoA <=> O-Acetyl-L-serine + CoA (R00586, EC 2.3.1.30). Catalysed by serine O-acetyltransferase: H3309_07380.
(2) O-Acetyl-L-serine + Hydrogen sulfide => L-Cysteine. O-Acetyl-L-serine + Hydrogen sulfide <=> L-Cysteine + Acetate (R00897, EC 2.5.1.47). Catalysed by cysteine synthase: cysK (H3309_15905), H3309_16690.

[Assimilatory sulfate reduction, sulfate => H2S (module M00176, partly present)]
(1) Sulfate <=> Adenylyl sulfate. ATP + Sulfate <=> Diphosphate + Adenylyl sulfate (R00529, EC 2.7.7.4). Catalysed by bifunctional enzyme CysN/CysC: cysN (H3309_14400); sulfate adenylyltransferase subunit 2: cysD (H3309_14405).
(2) Adenylyl sulfate => 3'-Phosphoadenylyl sulfate. ATP + Adenylyl sulfate <=> ADP + 3'-Phosphoadenylyl sulfate (R00509, EC 2.7.1.25). Catalysed by bifunctional enzyme CysN/CysC: cysN.
(3) 3'-Phosphoadenylyl sulfate => Sulfite. Thioredoxin + 3'-Phosphoadenylyl sulfate <=> Thioredoxin disulfide + Sulfite + Adenosine 3',5'-bisphosphate (R02021, EC 1.8.4.8). Catalysed by phosphoadenosine phosphosulfate reductase: H3309_16210.
(4) Sulfite <=> Hydrogen sulfide. Hydrogen sulfide + 3 NADP+ + 3 H2O <=> Sulfite + 3 NADPH + 3 H+ (R00858, EC 1.8.1.2). Catalysed by sulfite reductase (NADPH) hemoprotein beta-component: H3309_16200.

[Dimethylsulfoniopropionate (DMSP) degradation, demethylation pathway, DMSP => methanethiol (module M00990, partly present)]
(1) S,S-Dimethyl-beta-propiothetin => 3-(Methylthio)propanoate. Reaction R10333. No gene is listed for this step.
(2) 3-(Methylthio)propanoate => 3-(Methylthio)propanoyl-CoA. ATP + 3-(Methylthio)propanoate + CoA <=> AMP + Diphosphate + 3-(Methylthio)propanoyl-CoA (R10820, EC 6.2.1.44). Catalysed by 3-(methylthio)propionyl---CoA ligase: H3309_06785.
(3) 3-(Methylthio)propanoyl-CoA => 3-(Methylthio)acryloyl-CoA. 3-(Methylthio)propanoyl-CoA + Acceptor <=> 3-(Methylthio)acryloyl-CoA + Reduced acceptor (R11130, EC 1.3.99.41). Catalysed by 3-(methylsulfanyl)propanoyl-CoA dehydrogenase: H3309_07330, H3309_12240.
(4) 3-(Methylthio)acryloyl-CoA => Methanethiol + Acetaldehyde. Reaction R10936. No gene is listed for this step.

[Further reactions]
- 3'-Phosphoadenylyl sulfate => Adenylyl sulfate. 3'-Phosphoadenylyl sulfate + H2O <=> Adenylyl sulfate + Orthophosphate (R00508, EC 3.1.3.7). Catalysed by 3'(2'), 5'-bisphosphate nucleotidase: H3309_08910.
- O-Succinyl-L-homoserine + Hydrogen sulfide => Succinate + L-Homocysteine. O-Succinyl-L-homoserine + Hydrogen sulfide <=> L-Homocysteine + Succinate (R01288, EC 2.5.1.-). Catalysed by O-succinylhomoserine sulfhydrylase: H3309_13015.
- Thiosulfate => Sulfite. Thiosulfate + Cyanide ion <=> Sulfite + Thiocyanate (R01931, EC 2.8.1.1). Catalysed by thiosulfate/3-mercaptopyruvate sulfurtransferase: sseA (H3309_04360).
- L-Homoserine => O-Succinyl-L-homoserine. Succinyl-CoA + L-Homoserine <=> CoA + O-Succinyl-L-homoserine (R01777, EC 2.3.1.46). Catalysed by homoserine O-acetyltransferase/O-succinyltransferase: H3309_07655.

[Other genes on the map]
- H3309_15135: sulfate ABC transporter substrate-binding protein [K23163]
- cysT (H3309_15125): sulfate ABC transporter permease subunit CysT [K02046]
- cysW (H3309_15120): sulfate ABC transporter permease subunit CysW [K02047]
- H3309_15115: sulfate ABC transporter ATP-binding protein [K02045; EC 7.3.2.3]

[Modules complete in this genome]
- Cysteine biosynthesis, serine => cysteine (M00021)
